Guanine degradation in Tritonibacter aquimaris

Class: Purine metabolism. Proteins placed by automatic annotation (unreviewed entries).

Sub-pathway: xanthine from guanine
Step 1 of 1: guanine deaminase (EC 3.5.4.3). Genes: guaD (GG681_09150, A0A844AST5)
  guanine + H2O + H(+) = xanthine + NH4(+) [RHEA:14665]
